Target: Tubb5
Organism: Rattus norvegicus (translated from human by orthology)
Identifier: P69897
Protein name: Tubulin beta-5 chain

Regulation collected from pathway and interaction resources:
- Abl1 acts on Tubb5 [SPIKE; PMID 17892306, 20841568]
- Mark4 acts on Tubb5 [HPRD, PhosphoPoint, SPIKE; PMID 14594945, 17145710]
- A0A0G2K8Y1 acts on Tubb5 [PhosphoPoint, SPIKE; PMID 14743216]
- A6HJQ8 acts on Tubb5 [PhosphoPoint, SPIKE; PMID 14743216]
- A6IC17 acts on Tubb5 [PhosphoPoint, SPIKE; PMID 14743216]
- A6IH00 acts on Tubb5 [PhosphoPoint, SPIKE; PMID 14743216]
- A6IIB5 acts on Tubb5 [PhosphoPoint, SPIKE; PMID 14743216]
- A6IW61 acts on Tubb5 [PhosphoPoint, SPIKE; PMID 14743216]
- Bmpr2 acts on Tubb5 [HPRD, PhosphoPoint; PMID 15188402]
- Chuk acts on Tubb5 [PhosphoPoint, SPIKE; PMID 14743216]
- Jakmip1 (Janus kinase and microtubule-interacting protein 1) activates Tubb5 [SIGNOR; PMID 15277531]
- Map3k1 acts on Tubb5 [PhosphoPoint, SPIKE; PMID 14743216]
- Map3k10 (Mitogen-activated protein kinase kinase kinase 10) acts on Tubb5 [HPRD, PhosphoPoint; PMID 9629920]
- Map3k7 (Mitogen-activated protein kinase kinase kinase 7) acts on Tubb5 [PhosphoPoint, PhosphoSite, SPIKE; PMID 14743216]
- Numa1 activates Tubb5 [SIGNOR; PMID 11956313]
- Plk1 acts on Tubb5 [HPRD, PhosphoPoint, Wang; PMID 10191277]
- Ripk3 acts on Tubb5 [PhosphoPoint, SPIKE; PMID 14743216]
- Taok2 acts on Tubb5 [HPRD, PhosphoPoint; PMID 12639963]
- Ttbk1 acts on Tubb5 [HPRD, PhosphoPoint, PhosphoSite, iPTMnet; PMID 7556643]
- Ttk acts on Tubb5 [HPRD, PhosphoPoint, SPIKE; PMID 15304323]
- Zap70 activates Tubb5 [Cui2007, HPRD, NetPath, PhosphoPoint, Wang; PMID 8530437]
- Signalling regulators without a cited paper, each activates Tubb5: A6J6S3, Fyn, Lyn [Cui2007, Wang]
- Signalling regulators without a cited paper, each inhibits Tubb5: Ppp3ca [Wang]
- A0A0G2JSI8 regulates transcription of Tubb5 [HTRIdb; PMID 20610535]
- Esr1 regulates transcription of Tubb5 [HTRIdb; PMID 18414489]
- Foxp3 regulates transcription of Tubb5 [HTRIdb; PMID 20554955]
- Nr1i2 (Nuclear receptor subfamily 1 group I member 2) induces transcription of Tubb5 [HTRI, HTRIdb, DoRothEA confidence D; PMID 19129222]
- Phosphorylation at Thr166 by Map3k7 [PhosphoSite]
- Phosphorylation at Ser172 by Cdk1 [PhosphoSite]
- Phosphorylation at Ser275 by Ttbk1 [HPRD, KEA, PhosphoSite; PMID 7556643]
- Phosphorylation at Thr409 by Grk2 [PhosphoSite]
- Phosphorylation at Ser420 by Grk2 [PhosphoSite]
- Binding partners, no direction known: A0A8I5ZSP3 [InnateDB, Wang; PMID 20462248]; A0A8I6ALV8 [BioGRID, HINT, HPRD, Wang; PMID 24688049, 30274285, 33961781, 15121898]; A6HJD2 [BioGRID, HPRD; PMID 12353262]; A6K4L3 [Cui2007, Wang]; App [HINT, InnateDB, IntAct, SPIKE; PMID 16049941, 21832049, 32814053, 17145710]; Clip1 [DIP, HINT; PMID 17563362, 16455083]; Cript [Cui2007, HPRD, Wang; PMID 9581762]; Disc1 [InnateDB, SPIKE; PMID 17043677, 17145710]; Dynll1 [HPRD, Wang; PMID 14760703]; Gphn [Cui2007, Wang]; Grb2 [Cui2007, Wang]; Jun [HINT, Lit-BM-17; PMID 20195357, 25609649]; Lrrk2 [IntAct, Lit-BM-17; PMID 24275654, 18214993, 19545277, 24947832]; Map1a [Cui2007, HPRD, Wang; PMID 11278895]; Map1b [Cui2007, Wang]; Mapre1 [BioGRID, HINT, Wang; PMID 23128140, 16455083]; Mapt [Cui2007, HPRD, Wang; PMID 9922135]; Pik3ca [Cui2007, Wang]; Rictor [HINT, InnateDB; PMID 17461779, 33961781]; Sqstm1 [HINT, IntAct; PMID 33961781, 32814053]; Stau1 [HPRD, InnateDB, SPIKE; PMID 10022909, 15121898, 16049941]; Vav1 [BioGRID, HPRD, NetPath; PMID 9880513, 8530437]; Ywhab [DOMINO, HPRD, InnateDB, SPIKE; PMID 15324660]; Ywhag [DOMINO, HPRD, InnateDB, SPIKE, Wang; PMID 15324660]; Ywhaz [DOMINO, HPRD, InnateDB, SPIKE; PMID 15324660]